Organism: Digitaria exilis
Source: MapMan bin assignment (PLAZA 5.0)

Core components (12):
Dexi9B01G0032390, Dexi4B01G0003200, Dexi5B01G0020180, Dexi9B01G0006770, Dexi9A01G0033580, Dexi3A01G0036450, Dexi3B01G0033840, Dexi1A01G0020150, Dexi5B01G0005240, Dexi5A01G0020050, Dexi3A01G0032350, Dexi9A01G0007070

Accessory assembly components (18):
Dexi1A01G0004760, Dexi2A01G0016200, Dexi2B01G0015180, Dexi3B01G0017050, Dexi5A01G0014820, Dexi6A01G0017140, Dexi6B01G0015790, Dexi9A01G0002860, Dexi9A01G0011040, Dexi9A01G0031120, Dexi9A01G0038890, Dexi9A01G0044040, Dexi9A01G0047030, Dexi9B01G0010570, Dexi9B01G0029990, Dexi9B01G0037850, Dexi9B01G0043310, Dexi9B01G0046420

MapMan bin: Cellular respiration > oxidative phosphorylation > cytochrome c oxidase complex
Identifier: 2.4.5
Parent bin: Cellular respiration > oxidative phosphorylation
Child terms with annotated genes: Cellular respiration > oxidative phosphorylation > cytochrome c oxidase complex > core components (12); Cellular respiration > oxidative phosphorylation > cytochrome c oxidase complex > accessory assembly components (18)
